# Protein homeostasis > proteolysis > metallopeptidase activities > M16 families > peptidase (Nardilysin-like)

Organism: Magnolia biondii
Source: MapMan bin assignment (PLAZA 5.0)

Genes assigned to this bin (1):
- MBI02_g23135_MAGBIO

Identifier: 19.4.5.4.2
Parent bin: Protein homeostasis > proteolysis > metallopeptidase activities > M16 families
